A KEGG organism pathway
Organism: Candidatus Melainabacteria bacterium MEL.A1 (Prokaryotes > Bacteria > Melainabacteria > unclassified Melainabacteria)
Derived from the reference map by orthology, which does not show that the pathway is active here.

## Reaction sequence 1 (genes listed for only part of it)
1. GTP => 2,5-Diamino-6-(5-phospho-D-ribosylamino)pyrimidin-4(3H)-one. GTP + 4 H2O <=> Formate + 2,5-Diamino-6-(5-phospho-D-ribosylamino)pyrimidin-4(3H)-one + 2 Orthophosphate (R00425, EC 3.5.4.25). Catalysed by 3,4-dihydroxy 2-butanone 4-phosphate synthase / GTP cyclohydrolase II: BHV42_06355.
2. 2,5-Diamino-6-(5-phospho-D-ribosylamino)pyrimidin-4(3H)-one => 5-Amino-6-(5'-phosphoribosylamino)uracil. 2,5-Diamino-6-(5-phospho-D-ribosylamino)pyrimidin-4(3H)-one + H2O <=> 5-Amino-6-(5'-phosphoribosylamino)uracil + Ammonia (R03459, EC 3.5.4.26). Catalysed by diaminohydroxyphosphoribosylaminopyrimidine deaminase / 5-amino-6-(5-phosphoribosylamino)uracil reductase: BHV42_00750.
3. 5-Amino-6-(5'-phosphoribosylamino)uracil => 5-Amino-6-(5'-phospho-D-ribitylamino)uracil. 5-Amino-6-(5'-phospho-D-ribitylamino)uracil + NADP+ <=> 5-Amino-6-(5'-phosphoribosylamino)uracil + NADPH + H+ (R03458, EC 1.1.1.193). Catalysed by diaminohydroxyphosphoribosylaminopyrimidine deaminase / 5-amino-6-(5-phosphoribosylamino)uracil reductase: BHV42_00750.
4. 5-Amino-6-(5'-phospho-D-ribitylamino)uracil => 5-Amino-6-(1-D-ribitylamino)uracil. Reaction R07280. No gene is listed for this step.
5. New starting compound: D-Ribulose 5-phosphate => L-3,4-Dihydroxybutan-2-one 4-phosphate. D-Ribulose 5-phosphate <=> L-3,4-Dihydroxybutan-2-one 4-phosphate + Formate (R07281, EC 4.1.99.12). Catalysed by 3,4-dihydroxy 2-butanone 4-phosphate synthase / GTP cyclohydrolase II: BHV42_06355.
6. 5-Amino-6-(1-D-ribitylamino)uracil + L-3,4-Dihydroxybutan-2-one 4-phosphate => 6,7-Dimethyl-8-(D-ribityl)lumazine. 5-Amino-6-(1-D-ribitylamino)uracil + L-3,4-Dihydroxybutan-2-one 4-phosphate <=> 6,7-Dimethyl-8-(D-ribityl)lumazine + 2 H2O + Orthophosphate (R04457, EC 2.5.1.78). Catalysed by 6,7-dimethyl-8-ribityllumazine synthase: BHV42_03505.
7. 6,7-Dimethyl-8-(D-ribityl)lumazine => Riboflavin. 2 6,7-Dimethyl-8-(D-ribityl)lumazine <=> Riboflavin + 5-Amino-6-(1-D-ribitylamino)uracil (R00066, EC 2.5.1.9). Catalysed by riboflavin synthase: BHV42_06350.
8. Riboflavin => FMN. ATP + Riboflavin <=> ADP + FMN (R00549, EC 2.7.1.26). Catalysed by riboflavin kinase / FMN adenylyltransferase: BHV42_00225.
9. FMN => FAD. ATP + FMN <=> Diphosphate + FAD (R00161, EC 2.7.7.2). Catalysed by riboflavin kinase / FMN adenylyltransferase: BHV42_00225.

## Further reactions
* Dimethylallyl diphosphate => Dimethylallyl phosphate. Dimethylallyl diphosphate + H2O <=> Dimethylallyl phosphate + Orthophosphate (R12896, EC 3.6.1.-). Catalysed by ADP-ribose diphosphatase: BHV42_06045.

Name of this pathway: Riboflavin metabolism - Candidatus Melainabacteria bacterium MEL.A1
KEGG pathway mbf00740
Class: Metabolism > Metabolism of cofactors and vitamins
